N(7)-methylguanine-tRNA biosynthesis in Nocardioides immobilis

Class: tRNA modification. Proteins placed by automatic annotation (unreviewed entries).

Member: tRNA (guanine(46)-N(7))-methyltransferase (EC 2.1.1.33). Genes: trmB (D0Z08_25400, A0A417XUZ0)
  guanosine(46) in tRNA + S-adenosyl-L-methionine = N(7)-methylguanosine(46) in tRNA + S-adenosyl-L-homocysteine [RHEA:42708]
